# Phytohormone action > abscisic acid > conjugation and degradation

Organism: Setaria italica
Source: MapMan bin assignment (PLAZA 5.0)

Phytohormone action > abscisic acid > conjugation and degradation > abscisic acid hydroxylase (3):
Seita.6G181300 Seita.1G288100 Seita.2G229900

Identifier: 11.1.3
Parent bin: Phytohormone action > abscisic acid
Child terms with annotated genes: Phytohormone action > abscisic acid > conjugation and degradation > abscisic acid hydroxylase (3)
